Organism: Manihot esculenta
Source: CassavaCyc table of unknown date (computationally predicted pathway/genome database)

Reaction steps:
1. a 5,10-methenyltetrahydrofolate + H2O <=> an N10-formyltetrahydrofolate + H+ (EC 3.5.4.9)
   enzyme: methenyltetrahydrofolate cyclohydrolase, encoded by Manes.01G216600, Manes.04G151700, Manes.05G064400, Manes.09G119500
2. an N10-formyltetrahydrofolate + N1-(5-phospho-β-D-ribosyl)glycinamide => a tetrahydrofolate + N2-formyl-N1-(5-phospho-β-D-ribosyl)glycinamide + H+ (EC 2.1.2.2)
   enzyme: phosphoribosylglycinamide formyltransferase, encoded by Manes.03G134400

Genes (5): Manes.01G216600, Manes.04G151700, Manes.05G064400, Manes.09G119500, Manes.03G134400

Pathway name: tetrahydrofolate salvage from 5,10-methenyltetrahydrofolate

Identifier: PWY-6613
Synonyms: folic acid salvage; folate salvage; THF salvage
Pathway class: Folate Biosynthesis
Linked pathways: 5,6,7,8-tetrahydrofolate -> folate polyglutamylation
Evidence in the reference record: experimental

Summary (from the reference record of this pathway):
General Background

Tetrahydrofolate (vitamin B9) and its derivatives, commonly termed folates, are essential cofactors that facilitate the transfer of one-carbon units from donor molecules into important biosynthetic pathways leading to methionine, purine, and pyrimidine biosynthesis. Folates also mediate the interconversion of serine and glycine, play a role in histidine catabolism [PMID 11001804], and in plants are also involved in photorespiration, amino acid metabolism and chloroplastic protein biosynthesis [PMID 11960743] [PMID 12644692].

Folates are abundant in green leaves, and folic acid was initially isolated from a large amount (four tons) of spinach leaves. The name folate is derived from the Latin folium (leaf) [PMID 3067148].

Folates are modified by the addition of glutamate moieties conjugated one to another via a series of γ-glutamyl links to form an oligo-γ-glutamyl tail. The polyglutamylated forms are usually preferred by the enzymes that use folates since the turnover rate of those compounds is markedly increased [PMID 9190084]. In addition, in eukaryotic cells the glutamylated forms of folate facilitate the retention of the vitamin within the cell and its subcellular compartments [PMID 1916088].

tetrahydropteroyl mono-L-glutamate (H4PteGlu1) is merely the parent structure of this large family of coenzymes. Members of the family differ in the oxidation state of the pteridine ring, the character of the one-carbon substituent at the N5 and N10 positions (see folate transformations I), and the number of conjugated glutamate residues (see folate polyglutamylation).

About This Pathway

While plants and many microorganisms can synthesize folate coenzymes by the de novo synthesis pathway (see superpathway of tetrahydrofolate biosynthesis), many of them are also capable of salvaging folate from different varieties, such as the 5,10-methenyl form, or the 5- or 10-formyl forms. This pathway describes the conversion of pre-existing 5,10-methylene-tetrahydrofolate and N10-formyl-tetrahydrofolate to tetrahydrofolate.

As vertebrates are not able to synthesize folate in vivo, they are absolutely dependent on nutritional sources, making folate a vitamin. Food folates exist mainly as the polyglutamylated forms N5-methyl-tetrahydrofolate and N10-formyl-tetrahydrofolate (formyl-H4PteGlun) [PMID 405403]. The polyglutamyl folates are first hydrolyzed to monoglutamate forms by γ-glutamyl hydrolase, and subsequently metabolized into N5-methyl-tetrahydropteroyl mono-L-glutamate. More about that process is found at the pathway glutamate removal from folates.

Insufficient supply of the vitamin in vertebrates leads to anemia in adults, and has been shown to cause neural tube malformation in human embryos [PMID 11744531]. In addition, folate defficiency has been linked to a number of other birth defects, several types of cancer, dementia, affective disorders, Down's syndrom, and serious conditions affecting pregnancy outcome (for a review, see [PMID 11001804]).
